Organism: Pelagerythrobacter marensis KCTC 22370, genome GCF_001028625.1 (Alphaproteobacteria); 13 of 16 orthologous groups of one pathway present.

- GltA, Citrate synthase (COG0372; EC 2.3.3.16): AM2010_RS06495 (WP_047806373.1, 428 aa)
  oxaloacetate + acetyl-CoA + H2O = citrate + CoA + H(+)
- AcnA, Aconitase A (COG1048; EC 4.2.1.3): AM2010_RS13475 (WP_047808002.1, 890 aa)
  citrate = D-threo-isocitrate
- Icd, Isocitrate dehydrogenase (COG0538; EC 1.1.1.42): AM2010_RS05980 (WP_047806289.1, 406 aa)
  D-threo-isocitrate + NADP(+) = 2-oxoglutarate + CO2 + NADPH
- LeuB, Isocitrate dehydrogenase (COG0473; EC 1.1.1.42): AM2010_RS02430 (WP_047805719.1, 352 aa)
  D-threo-isocitrate + NADP(+) = 2-oxoglutarate + CO2 + NADPH
- SucA, 2-oxoglutarate dehydrogenase complex, dehydrogenase (E1) component (COG0567; EC 1.2.4.2): AM2010_RS02695 (WP_047805767.1, 949 aa)
  N(6)-[(R)-lipoyl]-L-lysyl-[protein] + 2-oxoglutarate + H(+) = N(6)-[(R)-S(8)-succinyldihydrolipoyl]-L-lysyl-[protein] + CO2
- SucD, Succinyl-CoA synthetase, alpha subunit (COG0074; EC 6.2.1.5): AM2010_RS02705 (WP_047805769.1, 296 aa)
  succinate + ATP + CoA = succinyl-CoA + ADP + phosphate
- SucC, Succinyl-CoA synthetase, beta subunit (COG0045; EC 6.2.1.5): AM2010_RS10875 (WP_047807079.1, 399 aa)
  succinate + ATP + CoA = succinyl-CoA + ADP + phosphate
- SdhA, Succinate dehydrogenase, flavoprotein subunit (COG1053; EC 1.3.5.1): AM2010_RS07060 (WP_047806474.1, 619 aa)
  a quinone + succinate = fumarate + a quinol
- SdhB/FrdB, Succinate dehydrogenase, Fe-S protein subunit (COG0479; EC 1.3.5.1): AM2010_RS06705 (WP_047806412.1, 260 aa)
  a quinone + succinate = fumarate + a quinol
- TtdA, Fumarate hydratase class I, N-terminal domain (COG1951; EC 4.2.1.2): AM2010_RS11975 (WP_047807263.1, 513 aa)
  (S)-malate = fumarate + H2O
- FumA, Fumarate hydratase class I, C-terminal domain (COG1838; EC 4.2.1.2): AM2010_RS11975 (WP_047807263.1, 513 aa)
  (S)-malate = fumarate + H2O
- FumC, Fumarase hydratase, class II (COG0114; EC 4.2.1.2): AM2010_RS06370 (WP_047806354.1, 460 aa)
  (S)-malate = fumarate + H2O
- Mdh, Malate dehydrogenase (COG0039; EC 1.1.1.37): AM2010_RS02710 (WP_047805770.1, 320 aa)
  (S)-malate + NAD(+) = oxaloacetate + NADH + H(+)
Not found in this genome: AcnB (COG1049), IcdM (COG2838), AllD (COG2055)

Pathway or system: TCA cycle.
